# External stimuli response > temperature > heat response

Organism: Brassica napus
Source: MapMan bin assignment (PLAZA 5.0)

External stimuli response > temperature > heat response > transcriptional regulator (HsfA1) (12):
A02p03800, A01p09810, C05p63780, C02p08610, C01p11440, A10p22420, C09p60270, C05p31750, C03p40420, A05p44140, A09p33850, BNapus_Darmor_BZH_scaffold_129p00120

External stimuli response > temperature > heat response > monogalactosyldiacylglycerol lipase (HIL1) (2):
A04p08630, C04p42390

External stimuli response > temperature > heat response > cytosolic chaperone (Hsp101) (4):
- A07p29460
- A07p40110
- C06p33420
- C06p48480

External stimuli response > temperature > heat response > organellar chaperone (Clp-p/Clp-m) (8):
A02p03040, A04p19460, A09p55840, A10p23470, C02p07720, C04p55020, C08p38840, C09p61700

Identifier: 26.4.2
Parent bin: External stimuli response > temperature
Child terms with annotated genes: External stimuli response > temperature > heat response > transcriptional regulator (HsfA1) (12); External stimuli response > temperature > heat response > monogalactosyldiacylglycerol lipase (HIL1) (2); External stimuli response > temperature > heat response > cytosolic chaperone (Hsp101) (4); External stimuli response > temperature > heat response > organellar chaperone (Clp-p/Clp-m) (8)
